Riboflavin biosynthesis in Planococcus citreus

Class: Cofactor biosynthesis. Proteins placed by automatic annotation (unreviewed entries).

Sub-pathway: 2-hydroxy-3-oxobutyl phosphate from D-ribulose 5-phosphate
Step 1 of 1: 3,4-dihydroxy-2-butanone-4-phosphate synthase (EC 4.1.99.12); GTP cyclohydrolase II (EC 3.5.4.25). Genes: ribBA (DFR62_2792, A0A497YDQ4)
  D-ribulose 5-phosphate = (2S)-2-hydroxy-3-oxobutyl phosphate + formate + H(+) [RHEA:18457]
  GTP + 4 H2O = 2,5-diamino-6-hydroxy-4-(5-phosphoribosylamino)-pyrimidine + formate + 2 phosphate + 3 H(+) [RHEA:23704]

Sub-pathway: 5-amino-6-(D-ribitylamino)uracil from GTP
Step 1 of 4: GTP cyclohydrolase II (EC 3.5.4.25). Genes: DFR62_1483 (A0A497YL64)
  GTP + 4 H2O = 2,5-diamino-6-hydroxy-4-(5-phosphoribosylamino)-pyrimidine + formate + 2 phosphate + 3 H(+) [RHEA:23704]
Step 2 of 4: diaminohydroxyphosphoribosylaminopyrimidine deaminase (EC 3.5.4.26); 5-amino-6-(5-phosphoribosylamino)uracil reductase (EC 1.1.1.193). Genes: DFR62_2790 (A0A497YDM1), DFR62_1482 (A0A497YJR8)
  2,5-diamino-6-hydroxy-4-(5-phosphoribosylamino)-pyrimidine + H2O + H(+) = 5-amino-6-(5-phospho-D-ribosylamino)uracil + NH4(+) [RHEA:21868]
  5-amino-6-(5-phospho-D-ribitylamino)uracil + NADP(+) = 5-amino-6-(5-phospho-D-ribosylamino)uracil + NADPH + H(+) [RHEA:17845]

Sub-pathway: riboflavin from 2-hydroxy-3-oxobutyl phosphate and 5-amino-6-(D-ribitylamino)uracil
Step 1 of 2: 6,7-dimethyl-8-ribityllumazine synthase (EC 2.5.1.78). Genes: ribH (DFR62_2793, A0A497YF16)
  (2S)-2-hydroxy-3-oxobutyl phosphate + 5-amino-6-(D-ribitylamino)uracil = 6,7-dimethyl-8-(1-D-ribityl)lumazine + phosphate + 2 H2O + H(+) [RHEA:26152]
